MapMan bin: Protein homeostasis > ubiquitin-proteasome system > ubiquitin-fold protein deconjugation > RUB deconjugation
Species: Lupinus albus
Database: MapMan bin assignment (PLAZA 5.0)
Identifier: 19.2.3.3
Parent bin: Protein homeostasis > ubiquitin-proteasome system > ubiquitin-fold protein deconjugation
Child terms with annotated genes: Protein homeostasis > ubiquitin-proteasome system > ubiquitin-fold protein deconjugation > RUB deconjugation > COP9 signalosome complex (13); Protein homeostasis > ubiquitin-proteasome system > ubiquitin-fold protein deconjugation > RUB deconjugation > deneddylase activities (9)

Protein homeostasis > ubiquitin-proteasome system > ubiquitin-fold protein deconjugation > RUB deconjugation > COP9 signalosome complex (13):
Lalb_Chr02g0157841, Lalb_Chr03g0040361, Lalb_Chr04g0259411, Lalb_Chr08g0243601, Lalb_Chr10g0097451, Lalb_Chr14g0365261, Lalb_Chr15g0090591, Lalb_Chr15g0090601, Lalb_Chr17g0339991, Lalb_Chr18g0048731, Lalb_Chr19g0126531, Lalb_Chr23g0269071, Lalb_Chr24g0400701

Protein homeostasis > ubiquitin-proteasome system > ubiquitin-fold protein deconjugation > RUB deconjugation > deneddylase activities (9):
Lalb_Chr16g0386511, Lalb_Chr00c54g0413631, Lalb_Chr05g0214291, Lalb_Chr05g0221021, Lalb_Chr21g0311401, Lalb_Chr06g0168451, Lalb_Chr00c24g0407441, Lalb_Chr02g0149411, Lalb_Chr19g0137481
